Organism: Corynebacterium choanae. Proteins placed by automatic annotation (unreviewed entries).

Sub-pathway: 7,8-diaminononanoate from 8-amino-7-oxononanoate (SAM route)
Step 1 of 1: adenosylmethionine--8-amino-7-oxononanoate transaminase (EC 2.6.1.62). Genes: bioA (CCHOA_05455, A0A3G6J6P9)
  (8S)-8-amino-7-oxononanoate + S-adenosyl-L-methionine = S-adenosyl-4-methylsulfanyl-2-oxobutanoate + (7R,8S)-7,8-diammoniononanoate [RHEA:16861]

Sub-pathway: biotin from 7,8-diaminononanoate
Step 1 of 2: dethiobiotin synthase (EC 6.3.3.3). Genes: bioD (CCHOA_05460, A0A3G6J6V1)
  (7R,8S)-7,8-diammoniononanoate + CO2 + ATP = (4R,5S)-dethiobiotin + ADP + phosphate + 3 H(+) [RHEA:15805]
Step 2 of 2: biotin synthase (EC 2.8.1.6). Genes: bioB (CCHOA_02885, A0A3G6J5G0)
  (4R,5S)-dethiobiotin + (sulfur carrier)-SH + 2 reduced [2Fe-2S]-[ferredoxin] + 2 S-adenosyl-L-methionine = (sulfur carrier)-H + biotin + 2 5'-deoxyadenosine + 2 L-methionine + 2 oxidized [2Fe-2S]-[ferredoxin] [RHEA:22060]

Pathway: biotin biosynthesis (cofactor biosynthesis) in Corynebacterium choanae.
